Organism: Wenjunlia vitaminophila. Proteins placed by automatic annotation (unreviewed entries).

Sub-pathway: UDP-N-acetyl-alpha-D-glucosamine from N-acetyl-alpha-D-glucosamine 1-phosphate
Step 1 of 1: UDP-N-acetylglucosamine diphosphorylase (EC 2.7.7.23); glucosamine-1-phosphate N-acetyltransferase (EC 2.3.1.157). Genes: glmU (AQ490_23575, A0A0T6LRU7)
  N-acetyl-alpha-D-glucosamine 1-phosphate + UTP + H(+) = UDP-N-acetyl-alpha-D-glucosamine + diphosphate [RHEA:13509]
  alpha-D-glucosamine 1-phosphate + acetyl-CoA = N-acetyl-alpha-D-glucosamine 1-phosphate + CoA + H(+) [RHEA:13725]

Pathway: UDP-N-acetyl-alpha-D-glucosamine biosynthesis (nucleotide-sugar biosynthesis) in Wenjunlia vitaminophila.
